One subsystem of EMBL GEMs Bradyrhizobium erythrophlei GAS478, a genome-scale metabolic model of Bradyrhizobium erythrophlei GAS478: 4 reactions and 7 genes.
The model file names no subsystems; reactions are grouped by the subsystem or pathway that their identifiers have in BiGG, VMH, KEGG or MetaCyc, so a group may be only a fragment of its pathway.

- Betaine aldehyde + H2O + Nicotinamide adenine dinucleotide → Glycine betaine + 2 H+ + Nicotinamide adenine dinucleotide - reduced in the cytosol. Betaine-aldehyde dehydrogenase (EC 1.2.1.8), encoded by WP_074273262.1.
- Glycine + H+ + Lipoylprotein → CO2 + S Aminomethyldihydrolipoylprotein in the cytosol. Glycine-cleavage complex (EC 1.4.4.2), encoded by WP_074274966.1.
- 2-Oxobutanoate + Coenzyme A + Nicotinamide adenine dinucleotide → CO2 + Nicotinamide adenine dinucleotide - reduced + Propanoyl-CoA in the cytosol. 2-Oxobutanoate dehydrogenase, cytosolic, encoded by WP_074275203.1 and WP_074278405.1 and WP_074281557.1 and WP_083641292.1.
- L-Serine → H+ + Pyruvate + Ammonia in the cytosol. SER AL (EC 4.3.1.19), encoded by WP_074274079.1.

Subsystem: Glycine, serine and threonine metabolism